Organism: Sodaliphilus pleomorphus Oil-RF-744-WCA-WT-10, genome GCF_009676955.1 (Bacteroidota); 8 of 12 orthologous groups of one pathway present.

- AtpA, FoF1-type ATP synthase, alpha subunit (COG0056; EC 7.1.2.2): GF423_RS11280 (WP_154328452.1, 525 aa)
- AtpD, FoF1-type ATP synthase, beta subunit (COG0055; EC 7.1.2.2): GF423_RS11250 (WP_154328446.1, 500 aa)
- AtpG, FoF1-type ATP synthase, gamma subunit (COG0224; EC 7.1.2.2): GF423_RS11285 (WP_154328453.1, 295 aa)
- AtpH, FoF1-type ATP synthase, delta subunit (COG0712; EC 7.1.2.2): GF423_RS11275 (WP_154328451.1, 179 aa)
- AtpC, FoF1-type ATP synthase, epsilon subunit (COG0355; EC 7.1.2.2): GF423_RS11255 (WP_154328447.1, 78 aa)
- AtpB, FoF1-type ATP synthase, membrane subunit a (COG0356; EC 7.1.2.2): GF423_RS11260 (WP_154328448.1, 368 aa)
- AtpF, FoF1-type ATP synthase, membrane subunit b or b' (COG0711; EC 7.1.2.2): GF423_RS11270 (WP_154328450.1, 165 aa)
- AtpE, FoF1-type ATP synthase, membrane subunit c/Archaeal/vacuolar-type H+-ATPase, subunit K (COG0636; EC 7.1.2.2): GF423_RS11265 (WP_154328449.1, 81 aa)
Not found in this genome: AtpI (COG3312), AtpZ (COG5336), Atp1 (COG5756), AtpR (COG5757)

Pathway or system: FoF1-type ATP synthase.
